Pyridoxine 5'-phosphate biosynthesis in Pantoea alhagi

Class: Cofactor biosynthesis. Proteins placed by automatic annotation (unreviewed entries).

Sub-pathway: pyridoxine 5'-phosphate from D-erythrose 4-phosphate
Step 1 of 5: erythrose-4-phosphate dehydrogenase (EC 1.2.1.72). Genes: epd (B1H58_10985, A0A1W6B623)
  D-erythrose 4-phosphate + NAD(+) + H2O = 4-phospho-D-erythronate + NADH + 2 H(+) [RHEA:12056]
Step 2 of 5: 4-phosphoerythronate dehydrogenase (EC 1.1.1.290). Genes: pdxB (B1H58_13435, A0A1W6B753)
  4-phospho-D-erythronate + NAD(+) = (R)-3-hydroxy-2-oxo-4-phosphooxybutanoate + NADH + H(+) [RHEA:18829]
Step 3 of 5: phosphoserine transaminase (EC 2.6.1.52). Genes: serC (B1H58_00205, A0A1W6B0G9)
  4-(phosphooxy)-L-threonine + 2-oxoglutarate = (R)-3-hydroxy-2-oxo-4-phosphooxybutanoate + L-glutamate [RHEA:16573]
  O-phospho-L-serine + 2-oxoglutarate = 3-phosphooxypyruvate + L-glutamate [RHEA:14329]
Step 4 of 5: 4-hydroxythreonine-4-phosphate dehydrogenase (EC 1.1.1.262). Genes: pdxA (B1H58_03680, A0A1W6B291)
  4-(phosphooxy)-L-threonine + NAD(+) = 3-amino-2-oxopropyl phosphate + CO2 + NADH [RHEA:32275]
Step 5 of 5: pyridoxine 5'-phosphate synthase (EC 2.6.99.2). Genes: pdxJ (B1H58_12330, A0A1W6B6N1)
  3-amino-2-oxopropyl phosphate + 1-deoxy-D-xylulose 5-phosphate = pyridoxine 5'-phosphate + phosphate + 2 H2O + H(+) [RHEA:15265]
